Organism: Bifidobacterium scardovii. Proteins placed by automatic annotation (unreviewed entries).

Sub-pathway: XMP from xanthine
Step 1 of 1: xanthine phosphoribosyltransferase (EC 2.4.2.22). Genes: xpt (BSCA_1378, A0A087DFQ1)
  XMP + diphosphate = xanthine + 5-phospho-alpha-D-ribose 1-diphosphate [RHEA:10800]

Pathway: XMP biosynthesis via salvage pathway (purine metabolism) in Bifidobacterium scardovii.
